# Protein biosynthesis > translation initiation > pre-initiation complex (PIC)

Organism: Arabidopsis thaliana
Source: MapMan bin assignment (Mercator4 X4, Ensembl Plants 39)

Protein biosynthesis > translation initiation > pre-initiation complex (PIC) > eIF1 PIC assembly factor (3):
AT1G54290, AT5G54760, AT5G54940

Protein biosynthesis > translation initiation > pre-initiation complex (PIC) > eIF1A PIC assembly factor (2):
- AT2G04520 (Nucleic acid-binding, OB-fold-like protein)
- AT5G35680 (Nucleic acid-binding, OB-fold-like protein)

Protein biosynthesis > translation initiation > pre-initiation complex (PIC) > eIF2 Met-tRNA binding factor complex (10):
- AT2G18720 (Translation elongation factor EF1A/initiation factor IF2gamma family protein)
- AT2G40290 (Eukaryotic translation initiation factor 2 subunit 1)
- AT3G07920 (Translation initiation factor IF2/IF5)
- AT4G18330 (Translation elongation factor EF1A/initiation factor IF2gamma family protein)
- AT5G01940 (eukaryotic translation initiation factor 2B family protein / eIF-2B family protein)
- EIF2 ALPHA (eukaryotic translation initiation factor 2 alpha subunit)
- EIF2 BETA (eukaryotic translation initiation factor 2 beta subunit)
- EIF2 GAMMA (eukaryotic translation initiation factor 2 gamma subunit)
- GCN2 (protein kinase family protein)
- ILA (ILITYHIA)

Protein biosynthesis > translation initiation > pre-initiation complex (PIC) > eIF2A factor (1):
- AT1G73180 (Eukaryotic translation initiation factor eIF2A family protein)

Protein biosynthesis > translation initiation > pre-initiation complex (PIC) > eIF2B eIF2-GDP recycling complex (9):
AT1G48970 AT1G53880 AT1G53900 AT1G72340 AT2G34970 AT2G44070 AT3G02270 AT3G07300 AT4G18300

Protein biosynthesis > translation initiation > pre-initiation complex (PIC) > eIF3 mRNA-to-PIC binding complex (15):
AT5G25754, TIF3H1, TRIP-1, AT4G20980, EIF3B-2, EIF3G1, AT5G15610, TIF3C2, AT5G44320, EIF3G2, TIF3B1, AT3G02200, AT1G66070, EIF3C, AT5G37475

Protein biosynthesis > translation initiation > pre-initiation complex (PIC) > eIF5 GTPase activating factor (2):
- AT1G36730 (Translation initiation factor IF2/IF5)
- AT1G77840 (Translation initiation factor IF2/IF5)

Protein biosynthesis > translation initiation > pre-initiation complex (PIC) > eIF5C eIF2-regulating factor (2):
AT5G36230, AT1G65220

Identifier: 17.3.1
Parent bin: Protein biosynthesis > translation initiation
Child terms with annotated genes: Protein biosynthesis > translation initiation > pre-initiation complex (PIC) > eIF1 PIC assembly factor (3); Protein biosynthesis > translation initiation > pre-initiation complex (PIC) > eIF1A PIC assembly factor (2); Protein biosynthesis > translation initiation > pre-initiation complex (PIC) > eIF2 Met-tRNA binding factor complex (10); Protein biosynthesis > translation initiation > pre-initiation complex (PIC) > eIF2A factor (1); Protein biosynthesis > translation initiation > pre-initiation complex (PIC) > eIF2B eIF2-GDP recycling complex (9); Protein biosynthesis > translation initiation > pre-initiation complex (PIC) > eIF3 mRNA-to-PIC binding complex (15); Protein biosynthesis > translation initiation > pre-initiation complex (PIC) > eIF5 GTPase activating factor (2); Protein biosynthesis > translation initiation > pre-initiation complex (PIC) > eIF5C eIF2-regulating factor (2)
